A KEGG organism pathway
Organism: Verticillium dahliae (Eukaryotes > Fungi > Ascomycetes > Sordariomycetes)
Genes are placed on KEGG's reference pathway by orthology. The organism may not use every step.

## Interactions and regulation (reference wiring, genes placed by orthology)
VDAG_00701 [KRAS]/VDAG_08593 [KRAS] activates VDAG_02641 [PKA]/VDAG_06474 [PKA].
VDAG_02641 [PKA]/VDAG_06474 [PKA] indirectly inhibits VDAG_05745 [ULK2] and VDAG_07441 [ATG13] by phosphorylation.
VDAG_07441 [ATG13] activates VDAG_09426 [ATG9], VDAG_05745 [ULK2] and VDAG_09726 [ATG17].
VDAG_05745 [ULK2] activates VDAG_09426 [ATG9] and VDAG_00198 [ATG2] by phosphorylation.
VDAG_00198 [ATG2] activates VDAG_09426 [ATG9] and VDAG_10028 [WIPI1_2].
VDAG_09426 [ATG9] binds VDAG_07724 [ATG27] and VDAG_03332 [ATG11].
VDAG_09426 [ATG9] activates VDAG_10028 [WIPI1_2].
VDAG_09726 [ATG17] activates VDAG_09426 [ATG9].
VDAG_01800 [RAPTOR] binds VDAG_09065 [MTOR].
VDAG_00290 [MLST8] binds VDAG_09065 [MTOR].
The complex of VDAG_05745 [ULK2] + VDAG_08621 [SNF1] + VDAG_07697 [SAK1] activates VDAG_08621 [SNF1] by phosphorylation.
VDAG_08621 [SNF1] indirectly activates VDAG_05745 [ULK2].
VDAG_02600 [ACTR2] group (VDAG_02600 [ACTR2], VDAG_07506 [ACTR3], VDAG_01987 [ARPC5], VDAG_10331 [ARPC4], VDAG_07636 [ARPC3], VDAG_03181 [ARPC1A_B], VDAG_04262 [ARPC2]) activates VDAG_03332 [ATG11].
VDAG_02342 [SPT]/VDAG_09591 [SPT] inhibits the complex of VDAG_01800 [RAPTOR] + VDAG_09065 [MTOR] + VDAG_00290 [MLST8].
The complex of VDAG_01800 [RAPTOR] + VDAG_09065 [MTOR] + VDAG_00290 [MLST8] activates VDAG_04427 [SCH9] by phosphorylation.
The complex of VDAG_01800 [RAPTOR] + VDAG_09065 [MTOR] + VDAG_00290 [MLST8] inhibits VDAG_07441 [ATG13] by phosphorylation.
VDAG_04427 [SCH9] inhibits VDAG_02584 [MAPK7] and VDAG_03223 [RIM15].
VDAG_02584 [MAPK7] inhibits VDAG_02641 [PKA]/VDAG_06474 [PKA] by phosphorylation.
The complex of VDAG_08486 [EIF2AK4] + VDAG_01930 [EIF2S1] + VDAG_01800 [RAPTOR] + VDAG_09065 [MTOR] + VDAG_00290 [MLST8] inhibits VDAG_08486 [EIF2AK4] by phosphorylation.
VDAG_08486 [EIF2AK4] activates VDAG_01930 [EIF2S1] by phosphorylation.
The complex of VDAG_00472 [IGBP1] + VDAG_01800 [RAPTOR] + VDAG_09065 [MTOR] + VDAG_00290 [MLST8] + VDAG_00542 [PPP2C] activates VDAG_00472 [IGBP1] by phosphorylation.
VDAG_00472 [IGBP1] activates VDAG_00542 [PPP2C].
VDAG_00542 [PPP2C] indirectly inhibits VDAG_05745 [ULK2] by dephosphorylation.
VDAG_06490 [TIPRL] inhibits VDAG_00472 [IGBP1].
VDAG_01027 [BECN] binds VDAG_01875 [PIK3C3].
VDAG_01875 [PIK3C3] activates 1-Phosphatidyl-D-myo-inositol by phosphorylation.
VDAG_07986 [IPMK] indirectly inhibits 1-Phosphatidyl-1D-myo-inositol 3-phosphate.
1-Phosphatidyl-1D-myo-inositol 3-phosphate activates VDAG_10028 [WIPI1_2].
VDAG_00539 [PIK3R4] activates VDAG_01875 [PIK3C3].
VDAG_06379 [MTMR6_7_8] activates 1-Phosphatidyl-1D-myo-inositol 3-phosphate by dephosphorylation.
VDAG_07689 [IP6K] indirectly inhibits 1-Phosphatidyl-1D-myo-inositol 3-phosphate.
VDAG_00045 [ATG7] activates VDAG_10057 [ATG12] and VDAG_01225 [GABARAP].
VDAG_03183 [ATG10L] activates VDAG_10057 [ATG12].
VDAG_00160 [ATG5] binds VDAG_10057 [ATG12].
The complex of VDAG_10057 [ATG12] + VDAG_00160 [ATG5] indirectly activates VDAG_01225 [GABARAP].
The complex of VDAG_10057 [ATG12] + VDAG_00160 [ATG5] activates VDAG_02434 [ATG3].
VDAG_02434 [ATG3] activates VDAG_01225 [GABARAP].
VDAG_09417 [ATG4] activates VDAG_01225 [GABARAP].
VDAG_09417 [ATG4] inhibits the complex of Phosphatidylethanolamine + VDAG_01225 [GABARAP].

## Genes
VDAG_00701: ras-1 [K07827]
VDAG_08593: ras-2 [K07827]
VDAG_02641: cAMP-dependent protein kinase catalytic subunit [K04345; EC 2.7.11.11]
VDAG_06474: cAMP-dependent protein kinase [K04345; EC 2.7.11.11]
VDAG_07697: serine/threonine-protein kinase ssp1 [K21157; EC 2.7.11.1]
VDAG_08621: carbon catabolite-derepressing protein kinase [K12761; EC 2.7.11.1]
VDAG_05745: serine/threonine-protein kinase unc-51 [K08269; EC 2.7.11.1]
VDAG_07441: hypothetical protein [K08331]
VDAG_09726: hypothetical protein [K08329]
VDAG_09426: hypothetical protein [K17907]
VDAG_00198: Atg2p [K17906]
VDAG_10028: WD repeat domain phosphoinositide-interacting protein [K17908]
VDAG_07724: hypothetical protein [K21141]
VDAG_03332: hypothetical protein [K08330]
VDAG_02600: actin [K17260]
VDAG_07506: actin-2 [K18584]
VDAG_03181: ARP2/3 actin-organizing complex subunit Sop2 [K05757]
VDAG_04262: ARP2/3 complex 34 kDa subunit [K05758]
VDAG_07636: ARP2/3 complex 21 kDa subunit [K05756]
VDAG_10331: ARP2/3 complex 20 kDa subunit [K05755]
VDAG_01987: Arp2/3 complex subunit [K05754]
VDAG_04427: serine/threonine-protein kinase SCH9 [K19800; EC 2.7.11.1]
VDAG_02584: mitogen-activated protein kinase spm1 [K04464; EC 2.7.11.24]
VDAG_02342: serine palmitoyltransferase [K00654; EC 2.3.1.50]
VDAG_09591: serine palmitoyltransferase [K00654; EC 2.3.1.50]
VDAG_01800: WD repeat-containing protein mip1 [K07204]
VDAG_09065: phosphatidylinositol 3-kinase tor2 [K07203; EC 2.7.11.1]
VDAG_00290: WD repeat-containing protein pop3 [K08266]
VDAG_00472: TapA [K17606]
VDAG_00542: serine/threonine-protein phosphatase PP2A catalytic subunit [K04382; EC 3.1.3.16]
VDAG_06490: type 2A phosphatase activator TIP41 [K17607]
VDAG_03223: serine/threonine-protein kinase RIM15 [K12767; EC 2.7.11.36]
VDAG_08486: serine/threonine-protein kinase gcn2 [K16196; EC 2.7.11.1]
VDAG_01930: eukaryotic translation initiation factor 2 subunit alpha [K03237]
VDAG_06623: Protein tyrosine kinase [K06655; EC 2.7.11.22]
VDAG_00304: G1/S-specific cyclin pas1 [K21197]
VDAG_01225: Microtubule associated protein [K08341]
VDAG_01027: beclin-1 [K08334]
VDAG_00539: phosphoinositide 3-kinase regulatory subunit 4 [K08333; EC 2.7.11.1]
VDAG_01875: phosphatidylinositol 3-kinase catalytic subunit [K00914; EC 2.7.1.137]
VDAG_07986: inositol polyphosphate multikinase [K00915; EC 2.7.1.140, 2.7.1.151]
VDAG_07689: inositol hexakisphosphate kinase [K07756; EC 2.7.4.21]
VDAG_06379: myotubularin [K18083; EC 3.1.3.64, 3.1.3.95]
VDAG_10057: hypothetical protein [K08336]
VDAG_00045: Atg7p [K08337]
VDAG_03183: hypothetical protein [K17888]
VDAG_00160: autophagy protein [K08339]
VDAG_02434: Atg3p [K08343]
VDAG_09417: peptidase family C54 protein [K08342; EC 3.4.22.-]
VDAG_01975: vesicle transport v-SNARE protein vti1 [K08493]
VDAG_08948: synaptobrevin [K08516]
VDAG_07086: vesicular-fusion protein SEC18 [K06027; EC 3.6.4.6]
VDAG_01963: alpha-soluble NSF attachment protein [K15296]
VDAG_01437: GTP-binding protein YPTC5 [K07897; EC 3.6.5.2]
VDAG_03045: vacuolar fusion protein MON1 [K20195]
VDAG_07694: vacuolar membrane protein [K20179]
VDAG_10396: vacuolar protein sorting-associated protein [K20180]
VDAG_05850: vacuolar membrane protein pep3 [K20181]
VDAG_04476: vacuolar protein sorting-associated protein 33A [K20182]
VDAG_04605: hypothetical protein [K20177]
VDAG_01007: hypothetical protein [K20178]
VDAG_03959: hypothetical protein [K20183]
VDAG_09957: vacuolar protein sorting 41 [K20184]
VDAG_06294: vacuolar protein sorting-associated protein [K12479]
VDAG_00825: vacuolar protease
VDAG_04291: hypothetical protein [K01381; EC 3.4.23.25]
VDAG_02670: cerevisin [K01336; EC 3.4.21.48, 3.4.21.-]
VDAG_07176: alkaline proteinase [K01336; EC 3.4.21.48, 3.4.21.-]
VDAG_03742: hypothetical protein [K17900; EC 3.1.1.3]
VDAG_04497: hypothetical protein [K06902]
VDAG_02094: vacuolar amino acid transporter 3 [K14209]
VDAG_08424: vacuolar amino acid transporter 3 [K14209]

This pathway is Autophagy - yeast - Verticillium dahliae.
KEGG pathway vda04138
Class: Cellular Processes > Transport and catabolism
